Organism: Imhoffiella purpurea. Proteins placed by automatic annotation (unreviewed entries).

Sub-pathway: pyridoxal 5'-phosphate from pyridoxine 5'-phosphate
Step 1 of 1: pyridoxal 5'-phosphate synthase (EC 1.4.3.5). Genes: pdxH (D779_0266, W9VJU3)
  pyridoxine 5'-phosphate + O2 = pyridoxal 5'-phosphate + H2O2 [RHEA:15149]
  pyridoxamine 5'-phosphate + O2 + H2O = pyridoxal 5'-phosphate + H2O2 + NH4(+) [RHEA:15817]

Pathway: pyridoxal 5'-phosphate salvage (cofactor metabolism) in Imhoffiella purpurea.
